# Valine, leucine and isoleucine biosynthesis - Sphaerochaeta pleomorpha
KEGG pathway sgp00290
Organism: Sphaerochaeta pleomorpha (Prokaryotes > Bacteria > Spirochaetota > Sphaerochaeta)
Projected from a reference pathway through KEGG orthologs, so not all of it need apply to this organism.
Class: Metabolism > Amino acid metabolism

Valine/isoleucine biosynthesis, pyruvate => valine / 2-oxobutanoate => isoleucine (module M00019, complete in this genome):
1. Pyruvate => (S)-2-Acetolactate. (S)-2-Acetolactate + CO2 <=> 2 Pyruvate (R00226, EC 2.2.1.6). Catalysed by acetolactate synthase I/II/III large subunit: SpiGrapes_1033, SpiGrapes_1710; acetolactate synthase I/III small subunit: SpiGrapes_1041.
2. (S)-2-Acetolactate <=> 3-Hydroxy-3-methyl-2-oxobutanoic acid (R05071, EC 1.1.1.86). Catalysed by ketol-acid reductoisomerase: SpiGrapes_1040.
3. 3-Hydroxy-3-methyl-2-oxobutanoic acid <=> (R)-2,3-Dihydroxy-3-methylbutanoate. (R)-2,3-Dihydroxy-3-methylbutanoate + NADP+ <=> 3-Hydroxy-3-methyl-2-oxobutanoic acid + NADPH + H+ (R04440, EC 1.1.1.86). Catalysed by ketol-acid reductoisomerase: SpiGrapes_1040.
- Alternative to steps 2-3: (S)-2-Acetolactate => (R)-2,3-Dihydroxy-3-methylbutanoate. (R)-2,3-Dihydroxy-3-methylbutanoate + NADP+ <=> (S)-2-Acetolactate + NADPH + H+ (R04439, EC 1.1.1.86). Catalysed by ketol-acid reductoisomerase: SpiGrapes_1040.
4. (R)-2,3-Dihydroxy-3-methylbutanoate => 3-Methyl-2-oxobutanoic acid. (R)-2,3-Dihydroxy-3-methylbutanoate <=> 3-Methyl-2-oxobutanoic acid + H2O (R04441, EC 4.2.1.9). Catalysed by dihydroxy-acid dehydratase: SpiGrapes_1034.
5. 3-Methyl-2-oxobutanoic acid => L-Valine. L-Valine + 2-Oxoglutarate <=> 3-Methyl-2-oxobutanoic acid + L-Glutamate (R01214, EC 2.6.1.42). Catalysed by branched-chain amino acid aminotransferase: SpiGrapes_0925, SpiGrapes_1178.
6. New starting compound: 2-Oxobutanoate => (S)-2-Aceto-2-hydroxybutanoate. Pyruvate + 2-Oxobutanoate <=> (S)-2-Aceto-2-hydroxybutanoate + CO2 (R08648, EC 2.2.1.6). Catalysed by acetolactate synthase I/II/III large subunit: SpiGrapes_1033, SpiGrapes_1710; acetolactate synthase I/III small subunit: SpiGrapes_1041.
7. (S)-2-Aceto-2-hydroxybutanoate <=> (R)-3-Hydroxy-3-methyl-2-oxopentanoate (R05069, EC 1.1.1.86). Catalysed by ketol-acid reductoisomerase: SpiGrapes_1040.
8. (R)-3-Hydroxy-3-methyl-2-oxopentanoate <=> (R)-2,3-Dihydroxy-3-methylpentanoate. (R)-2,3-Dihydroxy-3-methylpentanoate + NADP+ <=> (R)-3-Hydroxy-3-methyl-2-oxopentanoate + NADPH + H+ (R05068, EC 1.1.1.86). Catalysed by ketol-acid reductoisomerase: SpiGrapes_1040.
9. (R)-2,3-Dihydroxy-3-methylpentanoate => (S)-3-Methyl-2-oxopentanoic acid. (R)-2,3-Dihydroxy-3-methylpentanoate <=> (S)-3-Methyl-2-oxopentanoic acid + H2O (R05070, EC 4.2.1.9). Catalysed by dihydroxy-acid dehydratase: SpiGrapes_1034.
10. (S)-3-Methyl-2-oxopentanoic acid => L-Isoleucine. L-Isoleucine + 2-Oxoglutarate <=> (S)-3-Methyl-2-oxopentanoic acid + L-Glutamate (R02199, EC 2.6.1.42). Catalysed by branched-chain amino acid aminotransferase: SpiGrapes_0925, SpiGrapes_1178.

Leucine biosynthesis, 2-oxoisovalerate => 2-oxoisocaproate (module M00432, complete in this genome):
1. 3-Methyl-2-oxobutanoic acid + Acetyl-CoA => alpha-Isopropylmalate. alpha-Isopropylmalate + CoA <=> Acetyl-CoA + 3-Methyl-2-oxobutanoic acid + H2O (R01213, EC 2.3.3.13). Catalysed by 2-isopropylmalate synthase: SpiGrapes_1038, SpiGrapes_1039.
2. alpha-Isopropylmalate <=> (2R,3S)-3-Isopropylmalate. alpha-Isopropylmalate <=> 2-Isopropylmaleate + H2O (R03968, EC 4.2.1.33). Catalysed by 3-isopropylmalate/(R)-2-methylmalate dehydratase large subunit: SpiGrapes_1037; 3-isopropylmalate/(R)-2-methylmalate dehydratase small subunit: SpiGrapes_1036. Then: (2R,3S)-3-Isopropylmalate <=> 2-Isopropylmaleate + H2O (R04001, EC 4.2.1.33). Catalysed by 3-isopropylmalate/(R)-2-methylmalate dehydratase large subunit: SpiGrapes_1037; 3-isopropylmalate/(R)-2-methylmalate dehydratase small subunit: SpiGrapes_1036.
3. (2R,3S)-3-Isopropylmalate => 4-Methyl-2-oxopentanoate. (2R,3S)-3-Isopropylmalate + NAD+ <=> (2S)-2-Isopropyl-3-oxosuccinate + NADH + H+ (R04426, EC 1.1.1.85). Catalysed by 3-isopropylmalate dehydrogenase: SpiGrapes_1035. Then: 4-Methyl-2-oxopentanoate + CO2 <=> (2S)-2-Isopropyl-3-oxosuccinate (R01652). Non-enzymatic.

Isoleucine biosynthesis, pyruvate => 2-oxobutanoate (module M00535, partly present):
1. Pyruvate => (R)-2-Methylmalate. Reaction R07399. No gene is listed for this step.
2. (R)-2-Methylmalate => 2-Methylmaleate. (R)-2-Methylmalate <=> 2-Methylmaleate + H2O (R03896, EC 4.2.1.35). Catalysed by 3-isopropylmalate/(R)-2-methylmalate dehydratase large subunit: SpiGrapes_1037; 3-isopropylmalate/(R)-2-methylmalate dehydratase small subunit: SpiGrapes_1036.
3. 2-Methylmaleate => D-erythro-3-Methylmalate. 2-Methylmaleate + H2O <=> D-erythro-3-Methylmalate (R03898, EC 4.2.1.35). Catalysed by 3-isopropylmalate/(R)-2-methylmalate dehydratase large subunit: SpiGrapes_1037; 3-isopropylmalate/(R)-2-methylmalate dehydratase small subunit: SpiGrapes_1036.
4. D-erythro-3-Methylmalate => 2-Oxobutanoate. 2-Oxobutanoate + CO2 + NADH + H+ <=> D-erythro-3-Methylmalate + NAD+ (R00994, EC 1.1.1.85). Catalysed by 3-isopropylmalate dehydrogenase: SpiGrapes_1035.

Further reactions:
- L-Leucine <=> 4-Methyl-2-oxopentanoate. L-Leucine + 2-Oxoglutarate <=> 4-Methyl-2-oxopentanoate + L-Glutamate (R01090, EC 2.6.1.42). Catalysed by branched-chain amino acid aminotransferase: SpiGrapes_0925, SpiGrapes_1178.

Modules complete in this genome:
- Valine/isoleucine biosynthesis, pyruvate => valine / 2-oxobutanoate => isoleucine (M00019)
- Leucine biosynthesis, 2-oxoisovalerate => 2-oxoisocaproate (M00432)
